Lipopolysaccharide Biosynthesis / Recycling in Mucilaginibacter paludis DSM 18603
Subsystem of EMBL GEMs Mucilaginibacter paludis DSM 18603, a genome-scale metabolic model of Mucilaginibacter paludis DSM 18603. It holds 57 reactions and 31 genes.
The model file names no subsystems; reactions are grouped by the subsystem or pathway that their identifiers have in BiGG, VMH, KEGG or MetaCyc, so a group may be only a fragment of its pathway.

1. 3-deoxy -D-manno-octulosonic -acid 8-phosphate synthase, EC 2.5.1.55
   D-Arabinose 5-phosphate + H2O + Phosphoenolpyruvate => 3-Deoxy-D-manno-octulosonate 8-phosphate + Phosphate  (cytosol)
   Genes: WP_008503735.1

2. 3-deoxy-manno-octulosonate-8-phosphatase, EC 3.1.3.45
   H2O + 3-Deoxy-D-manno-octulosonate 8-phosphate => 3-Deoxy-D-manno-2-octulosonate + Phosphate  (cytosol)
   Genes: WP_008510597.1 or WP_008512383.1

3. 3-deoxy-manno-octulosonate cytidylyltransferase, EC 2.7.7.38
   CTP + 3-Deoxy-D-manno-2-octulosonate => CMP-3-deoxy-D-manno-octulosonate + Diphosphate  (cytosol)
   Genes: WP_008510337.1

4. 3-deoxy-D-manno-octulosonic acid transferase, EC 2.4.99.12
   CMP-3-deoxy-D-manno-octulosonate + 2,3,2'3'-Tetrakis(beta-hydroxymyristoyl)-D-glucosaminyl-1,6-beta-D-glucosamine 1,4'-bisphosphate => CMP + H+ + KDO-lipid IV(A)  (cytosol)
   Genes: WP_008505119.1

5. 3-deoxy-D-manno-octulosonic acid transferase, EC 2.4.99.13
   CMP-3-deoxy-D-manno-octulosonate + KDO-lipid IV(A) => CMP + H+ + KDO(2)-lipid IV(A)  (cytosol)
   Genes: WP_008505119.1

6. Endotoxin Synthesis (lauroyl transferase), EC 2.3.1.241
   Dodecanoyl-ACP (n-C12:0ACP) + KDO(2)-lipid IV(A) => Acyl carrier protein + KDO(2)-lipid IV(A) with laurate  (cytosol)

7. UDP-N-acetylglucosamine acyltransferase, EC 2.3.1.129
   (R)-3-Hydroxytetradecanoyl-[acyl-carrier protein] + UDP-N-acetyl-D-glucosamine <=> Acyl carrier protein + UDP-3-O-(3-hydroxytetradecanoyl)-N-acetylglucosamine  (cytosol)
   Genes: WP_008507070.1 or (WP_008507070.1 and WP_008508386.1)

8. UDP-3-O-acetylglucosamine deacetylase, EC 3.5.1.108
   H2O + UDP-3-O-(3-hydroxytetradecanoyl)-N-acetylglucosamine => Acetate + UDP-3-O-(3-hydroxytetradecanoyl)-D-glucosamine  (cytosol)
   Genes: WP_040625927.1

9. UDP-3-O-(3-hydroxymyristoyl)glucosamine acyltransferase, EC 2.3.1.191
   (R)-3-Hydroxytetradecanoyl-[acyl-carrier protein] + UDP-3-O-(3-hydroxytetradecanoyl)-D-glucosamine => Acyl carrier protein + H+ + UDP-2,3-bis(3-hydroxytetradecanoyl)glucosamine  (cytosol)
   Genes: WP_008506664.1 or WP_008507068.1

10. Lipid A disaccaride synthase, EC 2.4.1.182
   2,3-Bis(3-hydroxytetradecanoyl)-beta-D-glucosaminyl 1-phosphate + UDP-2,3-bis(3-hydroxytetradecanoyl)glucosamine => H+ + Lipid A Disaccharide + UDP  (cytosol)
   Genes: WP_008510857.1

11. Tetraacyldisaccharide 4'kinase, EC 2.7.1.130
   ATP + Lipid A Disaccharide => ADP + H+ + 2,3,2'3'-Tetrakis(beta-hydroxymyristoyl)-D-glucosaminyl-1,6-beta-D-glucosamine 1,4'-bisphosphate  (cytosol)
   Genes: WP_008509412.1

12. UDP-sugar hydrolase, EC 3.6.1.54
   H2O + UDP-2,3-bis(3-hydroxytetradecanoyl)glucosamine => 2 H+ + 2,3-Bis(3-hydroxytetradecanoyl)-beta-D-glucosaminyl 1-phosphate + UMP  (cytosol)
   Genes: WP_008507157.1

13. Endotoxin Synthesis (myristoyl transferase), EC 2.3.1.243
   KDO(2)-lipid IV(A) with laurate + Myristoyl-ACP (n-C14:0ACP) => Acyl carrier protein + KDO(2)-lipid (A)  (cytosol)

14. Heptosyltransferase I (LPS core synthesis), EC 2.4
   ADP-L-glycero-D-manno-heptose + KDO(2)-lipid (A) => ADP + H+ + Heptosyl-kdo2-lipidA  (cytosol)

15. Heptosyltransferase II (LPS core synthesis), EC 2
   ADP-L-glycero-D-manno-heptose + Heptosyl-kdo2-lipidA => ADP + H+ + Heptosyl-heptosyl-kdo2-lipidA  (cytosol)
   Genes: WP_008504124.1

16. Glucosyltransferase (LPS core synthesis) (glucosyl-(1->4Hep1)-heptosyl-(1->3)-heptosyl-(1->5)-kdo2-lipidA)
   Heptosyl-heptosyl-kdo2-lipidA + UDPglucose => H+ + UDP + Glucosyl-heptosyl-heptosyl-kdo2-lipidA  (cytosol)
   Genes: WP_008507782.1

17. Heptosyltransferase (LPS core synthesis) (heptosyl-(1->3Hep2)-glucosyl-(1->4Hep1)-heptosyl-(1->3)-heptosyl-(1->5)-kdo2-lipidA)
   ADP-L-glycero-D-manno-heptose + Glucosyl-heptosyl-heptosyl-kdo2-lipidA => ADP + H+ + Heptosyl-glucosyl-heptosyl-heptosyl-kdo2-lipidA  (cytosol)
   Genes: WP_008509013.1

18. Geobacter metallireucens modelified lipid A transport via ABC system (periplasm)
   ATP [cytosol] + H2O [cytosol] + Heptosyl-glucosyl-heptosyl-heptosyl-kdo2-lipidA [cytosol] => ADP [cytosol] + H+ [cytosol] + Phosphate [cytosol] + Heptosyl-glucosyl-heptosyl-heptosyl-kdo2-lipidA [periplasm]
   Genes: WP_008509006.1

19. 4-amino-4-deoxy-L-arabinotransferase (LPS lipid A modification, periplasmic face of membrane))
   Undecaprenyl phosphate-4-amino-4-deoxy-L-arabinose + Heptosyl-glucosyl-heptosyl-heptosyl-kdo2-lipidA => Undecaprenyl phosphate + 4-Amino-4-deoxy-L-arabinose modified core oligosaccharide lipid A (G. metallireducens, variant 1)  (periplasm)
   Genes: WP_008504041.1

20. G. metallireducens core lipid A transport via ABC system (periplasm to extracellular)
   ATP [cytosol] + H2O [cytosol] + 4-Amino-4-deoxy-L-arabinose modified core oligosaccharide lipid A (G. metallireducens, variant 1) [periplasm] => ADP [cytosol] + H+ [cytosol] + Phosphate [cytosol] + 4-Amino-4-deoxy-L-arabinose modified core oligosaccharide lipid A (G. metallireducens, variant 1) [extracellular space]

21. Undecaprenyl phosphate transport (cytoplasm to periplasm)
   Undecaprenyl phosphate [periplasm] => Undecaprenyl phosphate [cytosol]

22. Undecaprenyl phosphate-L-Ara4FN transferase
   Undecaprenyl phosphate + Uridine 5''-diphospho-{beta}-4-deoxy-4-formamido-L-arabinose => Undecaprenyl phosphate-4-amino-4-formyl-L-arabinose + UDP  (cytosol)
   Genes: WP_008510895.1 or WP_008512610.1

23. Undecaprenyl phosphate-L-Ara4FN formylase
   H2O + Undecaprenyl phosphate-4-amino-4-formyl-L-arabinose => Formate + Undecaprenyl phosphate-4-amino-4-deoxy-L-arabinose  (cytosol)

24. Transport (cytoplasm to periplasm)
   Undecaprenyl phosphate-4-amino-4-deoxy-L-arabinose [cytosol] => Undecaprenyl phosphate-4-amino-4-deoxy-L-arabinose [periplasm]

25. 4-amino-4-deoxy-L-arabinotransferase (LPS lipid A modification, periplasmic face of membrane))
   Core oligosaccharide lipid A + Undecaprenyl phosphate-4-amino-4-deoxy-L-arabinose => 4-Amino-4-deoxy-L-arabinose modified core oligosaccharide lipid A + Undecaprenyl phosphate  (periplasm)
   Genes: WP_008508926.1

26. Arabinose modified core oligosaccharide lipid A transport via vector (periplasm to extracellular)
   4-Amino-4-deoxy-L-arabinose modified core oligosaccharide lipid A [periplasm] => 4-Amino-4-deoxy-L-arabinose modified core oligosaccharide lipid A [extracellular space]

27. LPS heptose kinase I (LPS core synthesis)
   ATP + Heptosyl-heptosyl-kdo2-lipidA => ADP + H+ + Phospho-heptosyl-heptosyl-kdo2-lipidA  (cytosol)

28. Heptosyltransferase III (LPS core synthesis)
   ADP-L-glycero-D-manno-heptose + Phospho-heptosyl-heptosyl-kdo2-lipidA => ADP + H+ + Heptosyl-phospho-heptosyl-heptosyl-kdo2-lipidA  (cytosol)
   Genes: WP_008504124.1

29. LPS heptose kinase II (LPS core synthesis)
   ATP + Heptosyl-phospho-heptosyl-heptosyl-kdo2-lipidA => ADP + H+ + Phospho-heptosyl-phospho-heptosyl-heptosyl-kdo2-lipidA  (cytosol)

30. 3-deoxy-D-manno-octulosonic acid transferase III (LPS core biosynthesis)
   CMP-3-deoxy-D-manno-octulosonate + Phospho-heptosyl-phospho-heptosyl-heptosyl-kdo2-lipidA => CMP + H+ + Kdo-phospho-heptosyl-phospho-heptosyl-heptosyl-kdo2-lipidA  (cytosol)

31. Rhamnosyltransferase I (LPS core biosynthesis)
   DTDP-L-rhamnose + Kdo-phospho-heptosyl-phospho-heptosyl-heptosyl-kdo2-lipidA => DTDP + H+ + Inner core oligosaccharide lipid A (E coli)  (cytosol)

32. Glucosyltransferase I (LPS core synthesis)
   Inner core oligosaccharide lipid A (E coli) + UDPglucose => Glucosyl-inner core oligosaccharide lipid A + H+ + UDP  (cytosol)

33. Galactosyltransferase I (LPS core synthesis)
   Glucosyl-inner core oligosaccharide lipid A + UDPglucose => Galactosyl-glucosyl-inner core oligosaccharide lipid A + H+ + UDP  (cytosol)

34. Glucosyltransferase II (LPS core synthesis)
   Galactosyl-glucosyl-inner core oligosaccharide lipid A + UDPglucose => Glucosyl-galactosyl-glucosyl-inner core oligosaccharide lipid A + H+ + UDP  (cytosol)
   Genes: WP_008504296.1

35. Glucosyltransferase III (LPS core synthesis)
   Glucosyl-galactosyl-glucosyl-inner core oligosaccharide lipid A + UDPglucose => Glucosyl-glucosyl-galactosyl-glucosyl-inner core oligosaccharide lipid A + H+ + UDP  (cytosol)
   Genes: WP_008504296.1

36. Heptosyltransferase IV (LPS core synthesis), EC 2.4.1.56
   ADP-L-glycero-D-manno-heptose + Glucosyl-glucosyl-galactosyl-glucosyl-inner core oligosaccharide lipid A => ADP + Core oligosaccharide lipid A + H+  (cytosol)

37. Core oligosaccharide lipid A transport via ABC system (periplasm)
   ATP [cytosol] + Core oligosaccharide lipid A [cytosol] + H2O [cytosol] => ADP [cytosol] + H+ [cytosol] + Phosphate [cytosol] + Core oligosaccharide lipid A [periplasm]
   Genes: WP_008510927.1

38. O16 anitgen (x4) ligase (periplasm)
   Core oligosaccharide lipid A + (O16 antigen)x4 undecaprenyl diphosphate => H+ + (O16 antigen)x4 core oligosaccharide lipid A + Undecaprenyl diphosphate  (periplasm)

39. O16 antigen (x4) core oligosaccharide lipid A transport (periplasm to extracellular)
   (O16 antigen)x4 core oligosaccharide lipid A [periplasm] => (O16 antigen)x4 core oligosaccharide lipid A [extracellular space]

40. Lipid A transport via ABC system (periplasm)
   ATP [cytosol] + H2O [cytosol] + KDO(2)-lipid (A) [cytosol] => ADP [cytosol] + H+ [cytosol] + Phosphate [cytosol] + KDO(2)-lipid (A) [periplasm]
   Genes: WP_008509006.1 or WP_008510927.1

41. Lipid A transport via vector (periplasm to extracellular)
   KDO(2)-lipid (A) [periplasm] => KDO(2)-lipid (A) [extracellular space]

42. Rhamanosyl-N-acetylglucosamyl-undecaprenyl diphosphate O-acetyltransferase (LPS O16 antigen biosynthesis)
   Acetyl-CoA + Rhamanosyl-N-acetylglucosamyl-undecaprenyl diphosphate => O-acetyl-rhamanosyl-N-acetylglucosamyl-undecaprenyl diphosphate + CoA  (cytosol)
   Genes: WP_008505578.1

43. Glucosyltransferase I (LPS O16 antigen biosynthesis)
   O-acetyl-rhamanosyl-N-acetylglucosamyl-undecaprenyl diphosphate + UDPglucose => Glucosyl-O-acetyl-rhamanosyl-N-acetylglucosamyl-undecaprenyl diphosphate + H+ + UDP  (cytosol)

44. Galactofuranosyltransferase (LPS O16 antigen biosynthesis)
   Glucosyl-O-acetyl-rhamanosyl-N-acetylglucosamyl-undecaprenyl diphosphate + UDP-D-galacto-1,4-furanose => Galactofuranosyl-glucosyl-O-acetyl-rhamanosyl-N-acetylglucosamyl-undecaprenyl diphosphate + H+ + UDP  (cytosol)

45. Glucosyltransferase II (LPS O16 antigen biosynthesis)
   Galactofuranosyl-glucosyl-O-acetyl-rhamanosyl-N-acetylglucosamyl-undecaprenyl diphosphate + UDPglucose => H+ + O16 antigen undecaprenyl diphosphate + UDP  (cytosol)

46. O16 antigen (flippase, cytoplasm to periplasm)
   O16 antigen undecaprenyl diphosphate [cytosol] => O16 antigen undecaprenyl diphosphate [periplasm]

47. O16 antigen polymerase (periplasm)
   2 O16 antigen undecaprenyl diphosphate => H+ + (O16 antigen)x2 undecaprenyl diphosphate + Undecaprenyl diphosphate  (periplasm)

48. O16 antigen polymerase (periplasm)
   (O16 antigen)x2 undecaprenyl diphosphate + O16 antigen undecaprenyl diphosphate => H+ + (O16 antigen)x3 undecaprenyl diphosphate + Undecaprenyl diphosphate  (periplasm)

49. O16 antigen polymerase (periplasm)
   (O16 antigen)x3 undecaprenyl diphosphate + O16 antigen undecaprenyl diphosphate => H+ + (O16 antigen)x4 undecaprenyl diphosphate + Undecaprenyl diphosphate  (periplasm)

50. Sedoheptulose 7-phosphate isomerase, EC 5.3.1.28
   Sedoheptulose 7-phosphate => D-Glycero-D-manno-heptose 7-phosphate  (cytosol)
   Genes: WP_008503730.1

51. D-glycero-D-manno-heptose 7-phosphate kinase
   ATP + D-Glycero-D-manno-heptose 7-phosphate => ADP + D-Glycero-D-manno-heptose 1,7-bisphosphate + H+  (cytosol)
   Genes: WP_008503731.1 or WP_008506003.1

52. D-glycero-D-manno-heptose 1,7-bisphosphate phosphatase
   D-Glycero-D-manno-heptose 1,7-bisphosphate + H2O => D-Glycero-D-manno-heptose 1-phosphate + Phosphate  (cytosol)
   Genes: WP_008511688.1

53. D-glycero-D-manno-hepose 1-phosphate adenyltransferase, EC 2.7.7.70
   ATP + D-Glycero-D-manno-heptose 1-phosphate + H+ => ADP-D-glycero-D-manno-heptose + Diphosphate  (cytosol)
   Genes: WP_008503731.1 or WP_008506003.1

54. ADP-D-glycero-D-manno-heptose epimerase, EC 5.1.3.20
   ADP-D-glycero-D-manno-heptose => ADP-L-glycero-D-manno-heptose  (cytosol)
   Genes: WP_008506189.1 or WP_008508279.1

55. UDP-glucuronate C-4'' decarboxylase, EC 1.1.1.305
   NAD+ + UDP-D-glucuronate => CO2 + NADH + UDP-4-keto-pyranose  (cytosol)
   Genes: WP_008508529.1

56. UDP-4''-ketopentose:UDP-4-amino-4-deoxy-L-arabinose aminotransferase, EC 2.6.1.87
   L-Glutamate + UDP-4-keto-pyranose <=> 2-Oxoglutarate + Uridine 5''-diphospho-{beta}-4-deoxy-4-amino-L-arabinose  (cytosol)

57. UDP-L-Ara4N formyltransferase, EC 2.1.2.13
   10-Formyltetrahydrofolate + Uridine 5''-diphospho-{beta}-4-deoxy-4-amino-L-arabinose => H+ + 5,6,7,8-Tetrahydrofolate + Uridine 5''-diphospho-{beta}-4-deoxy-4-formamido-L-arabinose  (cytosol)
   Genes: WP_008508529.1

Genes: WP_008506189.1, WP_008508279.1, WP_008510927.1, WP_008504296.1, WP_008507782.1, WP_008509006.1, WP_008503731.1, WP_008506003.1, WP_008511688.1, WP_008504124.1, WP_008509013.1, WP_008510337.1, WP_008510597.1, WP_008512383.1, WP_008503735.1, WP_008504041.1, WP_008508926.1, WP_008510857.1, WP_008505119.1, WP_008505578.1, WP_008503730.1, WP_008509412.1, WP_008506664.1, WP_008507068.1, WP_008507070.1, WP_008508386.1, WP_008508529.1, WP_040625927.1, WP_008510895.1, WP_008512610.1, WP_008507157.1